Pathway: Viral life cycle - HIV-1 - Psychromicrobium lacuslunae
KEGG pathway ari03250
Organism: Psychromicrobium lacuslunae (Prokaryotes > Bacteria > Actinomycetota > Psychromicrobium)
Derived from the reference map by orthology, which does not show that the pathway is active here.
Class: Genetic Information Processing > Information processing in viruses

Genes:
- UM93_13450: peptidylprolyl isomerase [K03767; EC 5.2.1.8]
